A KEGG organism pathway
Organism: Methylocystis rosea (Prokaryotes > Bacteria > Alphaproteobacteria > Methylocystis)
Derived from the reference map by orthology, which does not show that the pathway is active here.

Reaction sequence 1:
1) Oxaloacetate => Phosphoenolpyruvate. ATP + Oxaloacetate <=> ADP + Phosphoenolpyruvate + CO2 (R00341, EC 4.1.1.49). Catalysed by phosphoenolpyruvate carboxykinase (ATP): EHO51_11210.
2) Phosphoenolpyruvate <=> 2-Phospho-D-glycerate. 2-Phospho-D-glycerate <=> Phosphoenolpyruvate + H2O (R00658, EC 4.2.1.11). Catalysed by enolase 1/2/3: EHO51_02625, EHO51_18360.
3) 2-Phospho-D-glycerate <=> 3-Phospho-D-glycerate (R01518, EC 5.4.2.11). Catalysed by 2,3-bisphosphoglycerate-dependent phosphoglycerate mutase: EHO51_06510; 2,3-bisphosphoglycerate-dependent phosphoglycerate mutase: EHO51_15090.
4) 3-Phospho-D-glycerate <=> 3-Phospho-D-glyceroyl phosphate. ATP + 3-Phospho-D-glycerate <=> ADP + 3-Phospho-D-glyceroyl phosphate (R01512, EC 2.7.2.3). Catalysed by phosphoglycerate kinase: EHO51_14050.
5) 3-Phospho-D-glyceroyl phosphate <=> D-Glyceraldehyde 3-phosphate. D-Glyceraldehyde 3-phosphate + Orthophosphate + NAD+ <=> 3-Phospho-D-glyceroyl phosphate + NADH + H+ (R01061, EC 1.2.1.12). Catalysed by glyceraldehyde 3-phosphate dehydrogenase (phosphorylating): gap (EHO51_14055).
6) D-Glyceraldehyde 3-phosphate <=> Glycerone phosphate (R01015, EC 5.3.1.1). Catalysed by triosephosphate isomerase (TIM): EHO51_08705.
7) Glycerone phosphate + D-Glyceraldehyde 3-phosphate <=> D-Fructose 1,6-bisphosphate. D-Fructose 1,6-bisphosphate <=> Glycerone phosphate + D-Glyceraldehyde 3-phosphate (R01068, EC 4.1.2.13). Catalysed by fructose-bisphosphate aldolase, class II: EHO51_00055; fructose-bisphosphate aldolase, class I: EHO51_18675.
8) D-Fructose 1,6-bisphosphate => D-Fructose 6-phosphate. D-Fructose 1,6-bisphosphate + H2O <=> D-Fructose 6-phosphate + Orthophosphate (R00762, EC 3.1.3.11). Catalysed by fructose-1,6-bisphosphatase II / sedoheptulose-1,7-bisphosphatase: glpX (EHO51_07230).

Reaction sequence 2:
1) Pyruvate + Thiamin diphosphate => 2-(alpha-Hydroxyethyl)thiamine diphosphate. Pyruvate + Thiamin diphosphate <=> 2-(alpha-Hydroxyethyl)thiamine diphosphate + CO2 (R00014, EC 1.2.4.1). Catalysed by pyruvate dehydrogenase E1 component subunit alpha: pdhA (EHO51_06445), pdhA (EHO51_19060); pyruvate dehydrogenase E1 component subunit beta: EHO51_06450, EHO51_19055.
2) 2-(alpha-Hydroxyethyl)thiamine diphosphate + Enzyme N6-(lipoyl)lysine <=> [Dihydrolipoyllysine-residue acetyltransferase] S-acetyldihydrolipoyllysine + Thiamin diphosphate (R03270, EC 1.2.4.1). Catalysed by pyruvate dehydrogenase E1 component subunit alpha: pdhA; pyruvate dehydrogenase E1 component subunit beta: EHO51_06450, EHO51_19055.
3) [Dihydrolipoyllysine-residue acetyltransferase] S-acetyldihydrolipoyllysine <=> Acetyl-CoA + Enzyme N6-(dihydrolipoyl)lysine. Acetyl-CoA + Enzyme N6-(dihydrolipoyl)lysine <=> CoA + [Dihydrolipoyllysine-residue acetyltransferase] S-acetyldihydrolipoyllysine (R02569, EC 2.3.1.12). Catalysed by pyruvate dehydrogenase E2 component (dihydrolipoyllysine-residue acetyltransferase): EHO51_06465, EHO51_19050.
* Alternative to steps 1-3: Pyruvate => Acetyl-CoA. Pyruvate + CoA + NAD+ <=> Acetyl-CoA + CO2 + NADH + H+ (R00209, EC 1.2.1.104). Catalysed by pyruvate dehydrogenase E1 component subunit alpha: pdhA; pyruvate dehydrogenase E1 component subunit beta: EHO51_06450, EHO51_19055; dihydrolipoyl dehydrogenase: EHO51_02715, lpdA (EHO51_10985); pyruvate dehydrogenase E2 component (dihydrolipoyllysine-residue acetyltransferase): EHO51_06465, EHO51_19050.
4) Enzyme N6-(dihydrolipoyl)lysine <=> Enzyme N6-(lipoyl)lysine. Enzyme N6-(dihydrolipoyl)lysine + NAD+ <=> Enzyme N6-(lipoyl)lysine + NADH + H+ (R07618, EC 1.8.1.4). Catalysed by dihydrolipoyl dehydrogenase: EHO51_02715, lpdA.

Reaction sequence 3 (genes listed for only part of it):
1) alpha-D-Glucose => alpha-D-Glucose 6-phosphate. Reaction R01786 or R02189 or R09085. No gene is listed for this step.
2) alpha-D-Glucose 6-phosphate <=> D-Fructose 6-phosphate (R13199, EC 5.3.1.9). Catalysed by glucose-6-phosphate isomerase: EHO51_05525.
3) D-Fructose 6-phosphate => D-Fructose 1,6-bisphosphate. ATP + D-Fructose 6-phosphate <=> ADP + D-Fructose 1,6-bisphosphate (R00756, EC 2.7.1.11). Catalysed by 6-phosphofructokinase 2: EHO51_19285; ATP-dependent phosphofructokinase / diphosphate-dependent phosphofructokinase: EHO51_09850.
4) D-Fructose 1,6-bisphosphate <=> Glycerone phosphate + D-Glyceraldehyde 3-phosphate. Reaction R01068 (EHO51_00055, EHO51_18675), as in step 7 of reaction sequence 1.
5) Glycerone phosphate <=> D-Glyceraldehyde 3-phosphate. Reaction R01015 (EHO51_08705), as in step 6 of reaction sequence 1.
6) D-Glyceraldehyde 3-phosphate <=> 3-Phospho-D-glyceroyl phosphate. Reaction R01061 (gap), as in step 5 of reaction sequence 1.
7) 3-Phospho-D-glyceroyl phosphate <=> 3-Phospho-D-glycerate. Reaction R01512 (EHO51_14050), as in step 4 of reaction sequence 1.
8) 3-Phospho-D-glycerate <=> 2-Phospho-D-glycerate. Reaction R01518 (EHO51_06510, EHO51_15090), as in step 3 of reaction sequence 1.
9) 2-Phospho-D-glycerate <=> Phosphoenolpyruvate. Reaction R00658 (EHO51_02625, EHO51_18360), as in step 2 of reaction sequence 1.
10) Phosphoenolpyruvate => Pyruvate. ATP + Pyruvate <=> ADP + Phosphoenolpyruvate (R00200, EC 2.7.1.40). Catalysed by pyruvate kinase: pyk (EHO51_08460).

Further reactions:
* alpha-D-Glucose 6-phosphate <=> beta-D-Glucose 6-phosphate (R02739, EC 5.3.1.9). Catalysed by glucose-6-phosphate isomerase: EHO51_05525.
* alpha-D-Glucose 6-phosphate <=> beta-D-Fructose 6-phosphate (R02740, EC 5.3.1.9). Catalysed by glucose-6-phosphate isomerase: EHO51_05525.
* D-Fructose 6-phosphate <=> D-Fructose 1,6-bisphosphate. Diphosphate + D-Fructose 6-phosphate <=> Orthophosphate + D-Fructose 1,6-bisphosphate (R00764, EC 2.7.1.90). Catalysed by ATP-dependent phosphofructokinase / diphosphate-dependent phosphofructokinase: EHO51_09850.
* Pyruvate <=> Phosphoenolpyruvate. ATP + Pyruvate + H2O <=> AMP + Phosphoenolpyruvate + Orthophosphate (R00199, EC 2.7.9.2). Catalysed by pyruvate, water dikinase: EHO51_11090, EHO51_18810.
* Pyruvate <=> Phosphoenolpyruvate. ATP + Pyruvate + Orthophosphate <=> AMP + Phosphoenolpyruvate + Diphosphate (R00206, EC 2.7.9.1). Catalysed by pyruvate, orthophosphate dikinase: EHO51_12050.
* Acetate => Acetyl-CoA. ATP + Acetate + CoA <=> AMP + Diphosphate + Acetyl-CoA (R00235, EC 6.2.1.1). Catalysed by acetyl-CoA synthetase: acs (EHO51_14450), acsA (EHO51_19065).
* Acetaldehyde <=> Acetate. Acetaldehyde + NADP+ + H2O <=> Acetate + NADPH + H+ (R00711, EC 1.2.1.-). Catalysed by aldehyde dehydrogenase: EHO51_00935.
* Ethanol <=> Acetaldehyde. Ethanol + NAD+ <=> Acetaldehyde + NADH + H+ (R00754, EC 1.1.1.1). Catalysed by alcohol dehydrogenase, propanol-preferring: EHO51_09815.
* D-Glucose 1-phosphate <=> alpha-D-Glucose 6-phosphate (R00959, EC 5.4.2.2). Catalysed by phosphoglucomutase: EHO51_02495; phosphomannomutase / phosphoglucomutase: EHO51_05065.
* Ethanol <=> Acetaldehyde. Ethanol + 2 Ferricytochrome cL <=> Acetaldehyde + 2 Ferrocytochrome cL + 2 H+ (R09127, EC 1.1.2.7). Catalysed by methanol dehydrogenase (cytochrome c) subunit 1: EHO51_16425; methanol dehydrogenase (cytochrome c) subunit 2: EHO51_16440.

This pathway is Glycolysis / Gluconeogenesis - Methylocystis rosea.
KEGG pathway mros00010
Class: Metabolism > Carbohydrate metabolism

Glycolysis is the process of converting glucose into pyruvate and generating small amounts of ATP (energy) and NADH (reducing power). It is a central pathway that produces important precursor metabolites: six-carbon compounds of glucose-6P and fructose-6P and three-carbon compounds of glycerone-P, glyceraldehyde-3P, glycerate-3P, phosphoenolpyruvate, and pyruvate. Acetyl-CoA, another important precursor metabolite, is produced by oxidative decarboxylation of pyruvate. When the enzyme genes of this pathway are examined in completely sequenced genomes, the reaction steps of three-carbon compounds from glycerone-P to pyruvate form a conserved core module, which is found in almost all organisms and which sometimes contains operon structures in bacterial genomes. Gluconeogenesis is a synthesis pathway of glucose from noncarbohydrate precursors. It is essentially a reversal of glycolysis with minor variations of alternative paths.

Modules complete in this genome:
* Glycolysis, core module involving three-carbon compounds (M00002)
* Gluconeogenesis, oxaloacetate => fructose-6P (M00003)
* Pyruvate oxidation, pyruvate => acetyl-CoA (M00307)
